A KEGG organism pathway
Organism: Sulfurimonas denitrificans (Prokaryotes > Bacteria > Campylobacterota > Sulfurimonas)
Derived from the reference map by orthology, which does not show that the pathway is active here.

[Reactions]
L-Methionine => S-Adenosyl-L-methionine. Orthophosphate + Diphosphate + S-Adenosyl-L-methionine <=> ATP + L-Methionine + H2O (R00177, EC 2.5.1.6). Catalysed by S-adenosylmethionine synthetase: Suden_1476, Suden_1777.
3-Dehydroshikimate => 3,5-Dehydroshikimate. 3-Dehydroshikimate + NADP+ <=> 3,5-Dehydroshikimate + NADPH + H+ (R12885, EC 1.1.1.25). Catalysed by shikimate dehydrogenase: Suden_1278.

The pathway described above: Biosynthesis of various plant secondary metabolites - Sulfurimonas denitrificans
KEGG pathway tdn00999
Class: Metabolism > Biosynthesis of other secondary metabolites
